One subsystem of EMBL GEMs Sinomonas humi MUSC 117, a genome-scale metabolic model of Sinomonas humi MUSC 117: 3 reactions and 4 genes.
The model file names no subsystems; reactions are grouped by the subsystem or pathway that their identifiers have in BiGG, VMH, KEGG or MetaCyc, so a group may be only a fragment of its pathway.

reaction | equation | compartment | EC | gene rule | PMID
HPA permease | H+ [periplasm] + 3 Hydroxyphenylacetic acid [periplasm] → H+ [cytosol] + 3 Hydroxyphenylacetic acid [cytosol] | several | - | WP_043126788.1 | -
HPA monooxygenase | H+ + NADH + O2 + 3 Hydroxyphenylacetic acid → H2O + NAD+ + 3-4-Dihydroxyphenylacetate | cytosol | 1.14.14.9 | WP_043119891.1 and WP_043124188.1 | -
Phenylacetic acid transport via outer membrane porin | Phenylacetic acid [extracellular space] ⇌ Phenylacetic acid [periplasm] | several | - | WP_043126783.1 | -

Genes: WP_043126788.1, WP_043119891.1, WP_043124188.1, WP_043126783.1

Subsystem: Aromatic Acid Breakdown